A KEGG organism pathway
Organism: Luteibacter flocculans (Prokaryotes > Bacteria > other Gammaproteobacteria > Luteibacter)
Derived from the reference map by orthology, which does not show that the pathway is active here.

## Reactions
  Ammonia => L-Glutamine. ATP + L-Glutamate + Ammonia <=> ADP + Orthophosphate + L-Glutamine (R00253, EC 6.3.1.2). Catalysed by glutamine synthetase: glnA (IM816_18215).
  L-Glutamate <=> Ammonia. L-Glutamate + NAD+ + H2O <=> 2-Oxoglutarate + Ammonia + NADH + H+ (R00243, EC 1.4.1.2). Catalysed by glutamate dehydrogenase: IM816_12605.
  L-Glutamate <=> Ammonia. L-Glutamate + NADP+ + H2O <=> 2-Oxoglutarate + Ammonia + NADPH + H+ (R00248, EC 1.4.1.13). Catalysed by glutamate synthase (NADPH) large chain: gltB (IM816_01955); glutamate synthase (NADPH) small chain: IM816_01960.
  L-Glutamine => L-Glutamate. 2 L-Glutamate + NADP+ <=> L-Glutamine + 2-Oxoglutarate + NADPH + H+ (R00114, EC 1.4.1.13). Catalysed by glutamate synthase (NADPH) large chain: gltB; glutamate synthase (NADPH) small chain: IM816_01960.
  CO2 => HCO3-. HCO3- + H+ <=> CO2 + H2O (R10092, EC 4.2.1.1). Catalysed by carbonic anhydrase: IM816_06445, IM816_06535.
  2-Nitropropane => Nitrite. Ethylnitronate + Oxygen + Reduced FMN <=> Acetaldehyde + Nitrite + FMN + H2O (R00025, EC 1.13.12.16). Catalysed by nitronate monooxygenase: IM816_18455.

This pathway is Nitrogen metabolism - Luteibacter flocculans.
KEGG pathway lfl00910
Class: Metabolism > Energy metabolism

The biological process of the nitrogen cycle is a complex interplay among different microorganisms catalyzing different reactions, where nitrogen is found in various oxidation states ranging from +5 in nitrate to -3 in ammonia. The core nitrogen cycle involves four reduction pathways and two oxidation pathways. Nitrogen fixation is the process of reducing atmospheric molecular nitrogen to ammonia, a biologically useful reduced form incorporated into amino acids and other vital compounds. The ability of fixing atmospheric nitrogen by the nitrogenase enzyme complex is present in restricted prokaryotes (diazotrophs). The other reduction pathways are assimilatory nitrate reduction and dissimilatory nitrate reduction both for conversion to ammonia, and denitrification. Denitrification is a respiration in which nitrate or nitrite is reduced as a terminal electron acceptor under low oxygen or anoxic conditions, producing gaseous nitrogen compounds (N2, NO and N2O) to the atmosphere. The two oxidation pathways are nitrification and anaerobic ammonium oxidation (anammox). Nitrification is the oxidation of ammonia (NH3) with oxygen into nitrite followed by the oxidation of nitrite into nitrate. The first step is performed by ammonia-oxidizing microorganisms (e.g., Nitrosomonas and Nitrosococcus) and the second step by nitrite-oxidizing microorganisms (e.g., Nitrobacter). Anammox is a biochemical process of oxidizing ammonium (NH4+) into dinitrogen gas (N2) using nitrite as an electron acceptor. It occurs in the anammoxosome, a membrane bound compartment inside the cytoplasm, of anammox bacteria (e.g., Planctomycetes).
